EMBL GEMs Brachyspira alvinipulli ATCC 51933: Murein Biosynthesis
Organism: Brachyspira alvinipulli ATCC 51933
10 reactions and 7 genes.
The model file names no subsystems; reactions are grouped by the subsystem or pathway that their identifiers have in BiGG, VMH, KEGG or MetaCyc, so a group may be only a fragment of its pathway.

1. N-Acetylneuraminate pyruvate-lyase, EC 2.5.1.56
   N-Acetyl-D-mannosamine + H2O + Phosphoenolpyruvate → N-Acetylneuraminate + Phosphate  (cytosol)
   Genes: WP_028330904.1

2. Murein D,D-carboxypeptidase (murein5p3p) (periplasm), EC 3.4.16.4
   H2O + Two linked disacharide pentapeptide and tripeptide murein units (uncrosslinked, middle of chain) → D-Alanine + Two linked disacharide tetrapeptide and tripeptide murein units (uncrosslinked, middle of chain)  (periplasm)

3. Murein polymerizing transglycosylase
   2 Undecaprenyl-diphospho-N-acetylmuramoyl-(N-acetylglucosamine)-L-ala-D-glu-meso-2,6-diaminopimeloyl-D-ala-D-ala [cytosol] → 2 H+ [cytosol] + 2 Undecaprenyl diphosphate [cytosol] + Two linked disacharide pentapeptide murein units (uncrosslinked, middle of chain) [periplasm]
   Genes: WP_028329717.1 or WP_028329751.1 or WP_028330071.1 or WP_028330239.1 or (WP_028329751.1 and WP_028330531.1) or (WP_028330071.1 and WP_028330531.1)

4. Murein crosslinking transpeptidase 1A:(A2pm->D-ala) (periplasm)
   Two linked disacharide pentapeptide murein units (uncrosslinked, middle of chain) → D-Alanine + Two disacharide linked murein units, pentapeptide crosslinked tetrapeptide (A2pm->D-ala) (middle of chain)  (periplasm)
   Genes: WP_028329297.1 or WP_028329751.1

5. Murein D,D-carboxypeptidase (murein5px4p) (periplasm), EC 3.4.16.4
   H2O + Two disacharide linked murein units, pentapeptide crosslinked tetrapeptide (A2pm->D-ala) (middle of chain) → D-Alanine + Two disacharide linked murein units, tetrapeptide corsslinked tetrapeptide (A2pm->D-ala) (middle of chain)  (periplasm)

6. Murein crosslinking transpeptidase 1B:(A2pm->A2pm) (periplasm)
   Two linked disacharide pentapeptide murein units (uncrosslinked, middle of chain) → D-Alanyl-D-alanine + Two disacharide linked murein units, pentapeptide corsslinked tripeptide (A2pm->A2pm) (middle of chain)  (periplasm)
   Genes: WP_028329297.1 or WP_028329751.1

7. Murein L,D-carboxypeptidase (murein5px3p) (periplasm), EC 3.4.17.13
   H2O + Two disacharide linked murein units, pentapeptide corsslinked tripeptide (A2pm->A2pm) (middle of chain) → D-Alanyl-D-alanine + Two disacharide linked murein units, tripeptide crosslinked tripeptide (A2pm->A2pm) (middle of chain)  (periplasm)

8. Murein polymerizing transglycosylase 2 (three linked units)
   Undecaprenyl-diphospho-N-acetylmuramoyl-(N-acetylglucosamine)-L-ala-D-glu-meso-2,6-diaminopimeloyl-D-ala-D-ala [cytosol] + Two linked disacharide pentapeptide murein units (uncrosslinked, middle of chain) [periplasm] → H+ [cytosol] + Undecaprenyl diphosphate [cytosol] + Three linked disacharide pentapeptide murein units (uncrosslinked, middle of chain) [periplasm]
   Genes: WP_028329751.1 or WP_028330071.1 or (WP_028329751.1 and WP_028330531.1) or (WP_028330071.1 and WP_028330531.1)

9. Murein crosslinking transpeptidase 1A:(A2pm->D-ala) (periplasm)
   Three linked disacharide pentapeptide murein units (uncrosslinked, middle of chain) → 2 D-Alanine + Three disacharide linked murein units (pentapeptide crosslinked tetrapeptide (A2pm->D-ala) tetrapeptide corsslinked tetrapeptide (A2pm->D-ala)) (middle of chain)  (periplasm)
   Genes: WP_028329297.1 or WP_028329751.1

10. Murein D,D-carboxypeptidase (murein5px4px4p) (periplasm), EC 3.4.16.4
   H2O + Three disacharide linked murein units (pentapeptide crosslinked tetrapeptide (A2pm->D-ala) tetrapeptide corsslinked tetrapeptide (A2pm->D-ala)) (middle of chain) → D-Alanine + Three disacharide linked murein units (tetrapeptide crosslinked tetrapeptide (A2pm->D-ala) & tetrapeptide corsslinked tetrapeptide (A2pm->D-ala)) (middle of chain)  (periplasm)